Valine, leucine, and isoleucine metabolism in Macaca fascicularis
Subsystem of 9541 (GEMsforTrophicLevels), a genome-scale metabolic model of Macaca fascicularis. It holds 55 reactions and 74 genes.

- AKG + valine → 3-methyl-2-oxobutyrate + glutamate in the cytosol. HMR_3747 (EC 2.6.1.42), encoded by BCAT1.
- 3-methyl-2-oxobutyrate + H+ + NADH ⇌ NAD+ + 2-Hydroxy-Isovalerate in the cytosol. Formation of 2-Hydroxy-Isovalerate (EC 1.1.1.27), encoded by ((ENSMFAG00000041856 or LOC102118498) and LDHB) or LDHC or LDHB or ENSMFAG00000041856 or LDHAL6B or LDHAL6A or LOC102118498. PMID 1429566.
- AKG + isoleucine → 2-oxo-3-methylvalerate + glutamate in the cytosol. HMR_3777 (EC 2.6.1.42), encoded by BCAT1.
- 2-oxo-3-methylvalerate + H+ + NADH ⇌ NAD+ + 2-Hydroxy-3-Methyl-Valerate in the cytosol. Formation of 2-Hydroxy-3-Methyl-Valerate (EC 1.1.1.27), encoded by ((ENSMFAG00000041856 or LOC102118498) and LDHB) or LDHC or LDHB or ENSMFAG00000041856 or LDHAL6B or LDHAL6A or LOC102118498. PMID 1429566.
- 2-methyl-3-oxopropanoate + H2O + NAD+ → 2 H+ + methylmalonate + NADH in the cytosol. HMR_4797 (EC 1.2.1.3), encoded by ALDH1B1 or ALDH3A2 or ALDH9A1 or ENSMFAG00000035623 or ALDH7A1. PMID 10947204, 10989432, 1527093, 16683190, 8120000, 8155713, 8634152, 9787093.
- AKG + leucine → 4-methyl-2-oxopentanoate + glutamate in the cytosol. HMR_6923 (EC 2.6.1.42, 2.6.1.6), encoded by BCAT1.
- 4-methyl-2-oxopentanoate + O2 → beta-hydroxy-beta-methylbutyrate + CO2 in the cytosol. HMR_6924 (EC 1.13.11.-), encoded by ALOX12B or IDO2 or ALOXE3. PMID 11027593.
- 4-methyl-2-oxopentanoate + H+ + NADH ⇌ alpha-hydroxyisocaproic acid + NAD+ in the cytosol. HMR_6925 (EC 1.1.1.-), encoded by CTBP1 or RDH12 or SDR42E2 or SDR16C5 or ENSMFAG00000002396 or CBR4 or LOC102141103 or HSD3B7 or RDH10 or RDH13 or SDR9C7 or ENSMFAG00000034543 or MDH1B or DHRS2 or BDH2 or WWOX or HSD17B8 or HSD17B11 or SDR42E1 or HSD11B2 or ADH5 or HSD11B1L or LOC135970247 or ENSMFAG00000045681 or ENSMFAG00000046163 or ENSMFAG00000050141. PMID 6434570, 6688766.
- 2-methylglutaconic acid + CoA + H+ ⇌ 2-methylglutaconyl-CoA + H2O in the mitochondria. HMR_6927 (EC 6.4.1.4), encoded by MCCC1 and MCCC2. PMID 7059658.
- 2-methylglutaconyl-CoA + ADP + H+ + Pi ⇌ ATP + HCO3- + tiglyl-CoA in the mitochondria. HMR_6926 (EC 6.4.1.4), encoded by MCCC1 and MCCC2. PMID 7059658.
- ATP + HCO3- + propanoyl-CoA → ADP + H+ + methylmalonyl-CoA + Pi in the mitochondria. HMR_3208 (EC 6.4.1.3), encoded by PCCB and PCCA. PMID 2740237, 6765947.
- methylmalonyl-CoA → (R)-methylmalonyl-CoA in the mitochondria. HMR_3213 (EC 5.1.99.1), encoded by MCEE or ENSMFAG00000045829. PMID 11481338, 2862845, 3071715, 13934211.
- (R)-methylmalonyl-CoA → succinyl-CoA in the mitochondria. HMR_3215 (EC 5.4.99.2), encoded by MMUT. PMID 2453061, 6124211, 9285782.
- H2O + methylmalonyl-CoA ⇌ CoA + H+ + methylmalonate in the mitochondria. (S)-Methylmalonyl Coenzyme A Hydrolase (EC 3.1.2.17), no gene assigned. PMID 3071714, 6885824.
- CoA + H+ + methylmalonate → (R)-methylmalonyl-CoA + H2O in the mitochondria. HMR_3763 (EC 3.1.2.17, 1.2.1.18), encoded by ALDH6A1. PMID 3071714, 6885824.
- 3-methylcrotonyl-CoA + ATP + HCO3- → 3-methylglutaconyl-CoA + ADP + H+ + Pi in the mitochondria. HMR_3773 (EC 6.4.1.4), encoded by MCCC1 and MCCC2. PMID 11401427.
- 3-methylglutaconyl-CoA + H2O ⇌ HMG-CoA in the mitochondria. HMR_3775 (EC 4.2.1.18), encoded by AUH. PMID 3071703.
- 3-methylglutaconyl-CoA + H2O → CoA + H+ + 3-Methyl-Glutaconate in the mitochondria. Formation of 3-Methyl-Glutaconate, no gene assigned. PMID 7603789.
- 2-methylbutyryl-CoA + ubiquinone ⇌ tiglyl-CoA + ubiquinol in the mitochondria. HMR_3783 (EC 1.3.8.1, 1.3.99.12), encoded by ACADS or ACADSB. PMID 6401712.
- H2O + tiglyl-CoA → (S)-3-hydroxy-2-methylbutyryl-CoA in the mitochondria. HMR_3785 (EC 4.2.1.17), encoded by HADHA and ECHS1 and EHHADH. PMID 10671535, 12467702.
- (S)-3-hydroxy-2-methylbutyryl-CoA + NAD+ ⇌ 2-methylacetoacetyl-CoA + H+ + NADH in the mitochondria. HMR_3823 (EC 1.1.1.178, 1.1.1.35), encoded by HSD17B10 or HADH. PMID 10329704, 7639524, 8687463.
- 2-methylacetoacetyl-CoA + CoA → acetyl-CoA + propanoyl-CoA in the mitochondria. HMR_3206 (EC 2.3.1.16), encoded by HADHB and HADHA and ACAA2. PMID 10064897, 1121274, 15043762, 2575092, 6378901, 7958339.
- acetyl-CoA + isoleucine → CoA + H+ + Acetyl Isoleucine (Chemspider Id: 9964364) in the mitochondria. Acetylation of Isoleucine, no gene assigned. PMID 24816252.
- acetyl-CoA + leucine → CoA + H+ + N-Acetylleucine in the mitochondria. Acetylation of Leucine, no gene assigned. PMID 24816252.
- propanoyl-CoA + ubiquinone → acrylyl-CoA + ubiquinol in the mitochondria. HMR_3211 (EC 1.3.8.7), encoded by ACADM. PMID 10502673, 3597357, 4062874.
- AMP + H+ + propanoyl-CoA ⇌ CoA + propinol adenylate in the mitochondria. HMR_3796 (EC 6.2.1.1, 6.2.1.17), encoded by ACSS1 or ACSS2 or ACSS3. PMID 10843999, 1924964, 2009071, 2884217, 7341659.
- (S)-3-hydroxy-2-methylbutyryl-CoA + H2O → CoA + H+ + 2-Methyl-3-Hydroxy-Butyrate in the mitochondria. Formation of 2-Methyl-3-Hydroxy-Butyrate, no gene assigned. PMID 10755375, 1861461, 8487503.
- 3-methylcrotonyl-CoA + ubiquinol ⇌ isovaleryl-CoA + ubiquinone in the mitochondria. HMR_3769 (EC 1.3.8.4), encoded by IVD. PMID 3597357, 9214289.
- 2-methyl-3-oxopropanoate + H2O + O2 → H+ + H2O2 + methylmalonate in the cytosol. HMR_3790 (EC 1.2.3.1), encoded by AOX1. PMID 11569919, 16143537.
- H2O + (S)-3-Hydroxyisobutyryl Coenzyme A → 3-hydroxyisobutyrate + CoA + H+ in the mitochondria. 3-Hydroxyisobutyryl Coenzyme A Hydrolase, Mitochondrial (EC 3.1.2.4), no gene assigned. PMID 8824301.
- 3-hydroxyisobutyrate + NAD+ → 2-methyl-3-oxopropanoate + H+ + NADH in the mitochondria. HMR_3757 (EC 1.1.1.31, 1.1.1.35), encoded by HSD17B10 or HADH or HIBADH. PMID 10329704, 10989433, 16466957, 16794601, 6773478, 8313870, 8687463.
- 2-methyl-3-oxopropanoate + CoA + NAD+ → (R)-methylmalonyl-CoA + H+ + NADH in the mitochondria. HMR_3761 (EC 1.2.1.18), encoded by ALDH6A1. PMID 10989432, 2768248.
- 2-methyl-3-oxopropanoate + CoA + NAD+ → CO2 + NADH + propanoyl-CoA in the mitochondria. HMR_3795 (EC 1.2.1.27), encoded by ALDH6A1. PMID 10989432, 1527093, 2768248, 8120000.
- 2-methyl-3-oxopropanoate + glutamate ⇌ AKG + L-3-amino-isobutanoate in the mitochondria. HMR_8088 (EC 2.6.1.22), encoded by ABAT.
- AKG + valine → 3-methyl-2-oxobutyrate + glutamate in the mitochondria. HMR_3744 (EC 2.6.1.42), encoded by BCAT2. PMID 12234469, 12504794, 8938168, 9681479, 974100.
- 3-methyl-2-oxobutyrate + CoA + NAD+ → CO2 + isobutyryl-CoA + NADH in the mitochondria. HMR_3748 (EC 1.2.1.25), encoded by TMEM91 and BCKDHB and BCKDHA.
- CoA + S-(2-methylpropanoyl)-dihydrolipoamide ⇌ dihydrolipoamide + isobutyryl-CoA in the mitochondria. HMR_6417 (EC 2.3.1.168), encoded by DBT. PMID 9665099, 2699399.
- isobutyryl-CoA + ubiquinone → methacrylyl-CoA + ubiquinol in the mitochondria. HMR_3751 (EC 1.3.8.1, 1.3.99.12), encoded by ACADS or ACADSB. PMID 12855692, 6401712, 6874697, 3597357.
- H2O + methacrylyl-CoA → 3-hydroxyisobutyryl-CoA in the mitochondria. HMR_3753 (EC 4.2.1.17), encoded by HADHA and ECHS1 and EHHADH. PMID 10671535, 12467702.
- 3-hydroxyisobutyryl-CoA + H2O → 3-hydroxyisobutyrate + CoA + H+ in the mitochondria. HMR_3755 (EC 3.1.2.4), encoded by HIBCH. PMID 11580916, 8188708.
- 3-methyl-2-oxobutyrate + H+ + lipoamide → CO2 + S-(2-methylpropanoyl)-dihydrolipoamide in the mitochondria. HMR_6416 (EC 1.2.4.4), encoded by TMEM91 and BCKDHB and BCKDHA. PMID 11839747, 12387880, 15576032.
- 2-methyl-3-oxopropanoate + glutamate ⇌ AKG + D-3-amino-isobutanoate in the mitochondria. HMR_3792 (EC 2.6.1.22, 2.6.1.40), encoded by AGXT2 or ABAT. PMID 5773299.
- AKG + isoleucine → 2-oxo-3-methylvalerate + glutamate in the mitochondria. HMR_3778 (EC 2.6.1.42), encoded by BCAT2. PMID 12234469, 12504794, 8938168, 9681479, 974100.
- 2-oxo-3-methylvalerate + H+ + lipoamide → CO2 + S-(2-methylbutanoyl)-dihydrolipoamide in the mitochondria. HMR_6419 (EC 1.2.4.4), encoded by TMEM91 and BCKDHB and BCKDHA. PMID 11839747, 12387880, 15576032.
- CoA + S-(2-methylbutanoyl)-dihydrolipoamide → 2-methylbutyryl-CoA + dihydrolipoamide in the mitochondria. HMR_6420 (EC 2.3.1.168), encoded by DBT. PMID 1943690.
- 2-oxo-3-methylvalerate + CoA + NAD+ → 2-methylbutyryl-CoA + CO2 + NADH in the mitochondria. HMR_3780 (EC 1.2.1.25), encoded by TMEM91 and BCKDHB and BCKDHA.
- AKG + leucine → 4-methyl-2-oxopentanoate + glutamate in the mitochondria. HMR_3765 (EC 2.6.1.42, 2.6.1.6), encoded by BCAT2. PMID 12234469, 12504794, 8938168, 9681479, 974100.
- 4-methyl-2-oxopentanoate + H+ + lipoamide → CO2 + S-(3-methylbutanoyl)-dihydrolipoamide in the mitochondria. HMR_6421 (EC 1.2.4.4), encoded by TMEM91 and BCKDHB and BCKDHA. PMID 11839747, 12387880, 15576032.
- CoA + S-(3-methylbutanoyl)-dihydrolipoamide → dihydrolipoamide + isovaleryl-CoA in the mitochondria. HMR_6422 (EC 2.3.1.168), encoded by DBT. PMID 1943690.
- 4-methyl-2-oxopentanoate + CoA + NAD+ → CO2 + isovaleryl-CoA + NADH in the mitochondria. HMR_3767 (EC 1.2.1.25), encoded by TMEM91 and BCKDHB and BCKDHA.
- 2-methyl-3-oxopropanoate + H2O + NAD+ → 2 H+ + methylmalonate + NADH in the mitochondria. HMR_3759 (EC 1.2.1.3, 1.2.3.1), encoded by ALDH1B1 or ALDH3A2 or ALDH9A1 or ENSMFAG00000035623 or AOX1 or ALDH7A1. PMID 10947204, 10989432, 1527093, 16683190, 8120000, 8155713, 8634152, 9787093.
- glycine + phenylacetyl-CoA → CoA + H+ + Phenylacetylglycine_phacgly in the cytosol. Glycine N-Acyltransferase, Phenylacetate (EC 2.3.1.13), no gene assigned.
- H2O + HMG-CoA → CoA + H+ + 3-Hydroxy-3-Methyl-Glutarate in the cytosol. Formation of 3-Hydroxy-3-Methyl-Glutarate, no gene assigned. PMID 11755680, 20470824.
- H+ + NADPH + 3-Methyl-Glutaconate → NADP+ + 3-Methyl-Glutarate in the cytosol. Formation of 3-Methyl-Glutarate, no gene assigned. PMID 20882351, 21050883.
- H2O + 3-Hydroxyisovaleryl Coenzyme A → CoA + H+ + 3-Hydroxyisovaleric Acid in the mitochondria. Formation of 3-Hydroxy-Isovalerate, no gene assigned. PMID 4684367, 7116632.

Genes: HADHB, HADHA, ACAA2, PCCB, PCCA, ACADM, MCEE, ENSMFAG00000045829, MMUT, BCAT1, BCAT2, HSD17B10, HADH, HIBADH, ALDH6A1, ALDH1B1, ALDH3A2, ALDH9A1, ENSMFAG00000035623, ALDH7A1, DBT, TMEM91, BCKDHB, BCKDHA, ALOX12B, IDO2, ALOXE3, CTBP1, RDH12, SDR42E2, SDR16C5, ENSMFAG00000002396, CBR4, LOC102141103, HSD3B7, RDH10, RDH13, SDR9C7, ENSMFAG00000034543, MDH1B, DHRS2, BDH2, WWOX, HSD17B8, HSD17B11, SDR42E1, HSD11B2, ADH5, HSD11B1L, LOC135970247, ENSMFAG00000045681, ENSMFAG00000046163, ENSMFAG00000050141, MCCC1, MCCC2, ABAT, ACADS, ACADSB, ECHS1, EHHADH, HIBCH, AOX1, IVD, AUH, AGXT2, ACSS1, ACSS2, ACSS3, ENSMFAG00000041856, LOC102118498, LDHB, LDHC, LDHAL6B, LDHAL6A